A KEGG organism pathway
Organism: Natrinema sp. J7-2 (Prokaryotes > Archaea > Methanobacteriota > Natrinema)
Projected from a reference pathway through KEGG orthologs, so not all of it need apply to this organism.

## Genes
* NJ7G_1043: DNA mismatch repair protein MutS [K03555]
* NJ7G_2221: DNA mismatch repair protein MutS [K03555]
* NJ7G_1315: DNA mismatch repair protein MutS domain-containing protein [K07456]
* NJ7G_0626: helix-hairpin-helix motif protein [K07456]
* NJ7G_2217: DNA mismatch repair protein MutL [K03572]
* NJ7G_2752: UvrD/REP helicase [K03657; EC 5.6.2.4]
* NJ7G_4340: Exonuclease VII, large subunit [K03601; EC 3.1.11.6]
* NJ7G_0379: phosphoesterase RecJ domain protein [K07462; EC 3.1.-.-]
* NJ7G_0653: DNA ligase, NAD-dependent [K01972; EC 6.5.1.2]
* NJ7G_0614: Proliferating cell nuclear antigen, PCNA [K04802]
* NJ7G_0704: nucleic acid binding OB-fold tRNA/helicase-type [K07466]
* NJ7G_0768: DNA ligase I, ATP-dependent Dnl1 [K10747; EC 6.5.1.1, 6.5.1.6, 6.5.1.7]

The pathway described above: Mismatch repair - Natrinema sp. J7-2
KEGG pathway nat03430
Class: Genetic Information Processing > Replication and repair

DNA mismatch repair (MMR) is a highly conserved biological pathway that plays a key role in maintaining genomic stability. MMR corrects DNA mismatches generated during DNA replication, thereby preventing mutations from becoming permanent in dividing cells. MMR also suppresses homologous recombination and was recently shown to play a role in DNA damage signaling. Defects in MMR are associated with genome-wide instability, predisposition to certain types of cancer including HNPCC, resistance to certain chemotherapeutic agents, and abnormalities in meiosis and sterility in mammalian systems. The Escherichia coli MMR pathway has been extensively studied and is well characterized. In E. coli, the mismatch-activated MutS-MutL-ATP complex licenses MutH to incise the nearest unmethylated GATC sequence. UvrD and an exonuclease generate a gap. This gap is filled by pol III and DNA ligase. The GATC sites are then methylated by Dam. Several human MMR proteins have been identified based on their homology to E. coli MMR proteins. These include human homologs of MutS and MutL. Although E. coli MutS and MutL proteins are homodimers, human MutS and MutL homologs are heterodimers. The role of hemimethylated dGATC sites as a signal for strand discrimination is not conserved from E. coli to human. Human MMR is presumed to be nick-directed in vivo, and is thought to discriminate daughter and template strands using a strand-specific nick.
